Cell cycle organisation > mitosis and meiosis > chromosome segregation > kinetochore proteins > NDC80 outer kinetochore complex
Carpinus fangiana, MapMan bin assignment (PLAZA 5.0)

Identifier: 13.3.2.3.2
Parent bin: Cell cycle organisation > mitosis and meiosis > chromosome segregation > kinetochore proteins
Child terms with annotated genes: Cell cycle organisation > mitosis and meiosis > chromosome segregation > kinetochore proteins > NDC80 outer kinetochore complex > component NDC80 (2); Cell cycle organisation > mitosis and meiosis > chromosome segregation > kinetochore proteins > NDC80 outer kinetochore complex > component NUF2 (2); Cell cycle organisation > mitosis and meiosis > chromosome segregation > kinetochore proteins > NDC80 outer kinetochore complex > component MUN/SPC24 (1)

Cell cycle organisation > mitosis and meiosis > chromosome segregation > kinetochore proteins > NDC80 outer kinetochore complex > component NDC80 (2):
Cfa005568, Cfa026082

Cell cycle organisation > mitosis and meiosis > chromosome segregation > kinetochore proteins > NDC80 outer kinetochore complex > component NUF2 (2):
- Cfa005513
- Cfa025600

Cell cycle organisation > mitosis and meiosis > chromosome segregation > kinetochore proteins > NDC80 outer kinetochore complex > component MUN/SPC24 (1):
Cfa017136
